Choline degradation in Anaerococcus tetradius

Class: Amine and polyamine metabolism. Proteins placed by automatic annotation (unreviewed entries).

Member: choline trimethylamine-lyase (EC 4.3.99.4). Genes: cutC (HMPREF3200_01671, A0A133KAW7)
  choline = trimethylamine + acetaldehyde [RHEA:35095]
Member. Genes: cutD (HMPREF3200_01672, A0A133KB19)
  glycyl-[protein] + reduced [flavodoxin] + S-adenosyl-L-methionine = glycin-2-yl radical-[protein] + semiquinone [flavodoxin] + 5'-deoxyadenosine + L-methionine + H(+) [RHEA:61976]
